Pentose phosphate pathway in Rhodanobacter lindaniclasticus

Class: Carbohydrate degradation. Proteins placed by automatic annotation (unreviewed entries).

Sub-pathway: D-ribose 5-phosphate from D-ribulose 5-phosphate (non-oxidative stage)
Step 1 of 1: ribose-5-phosphate isomerase (EC 5.3.1.6). Genes: rpiA (B1991_11635, A0A4S3KFB6)
  aldehydo-D-ribose 5-phosphate = D-ribulose 5-phosphate [RHEA:14657]

Sub-pathway: D-glyceraldehyde 3-phosphate and beta-D-fructose 6-phosphate from D-ribose 5-phosphate and D-xylulose 5-phosphate (non-oxidative stage)
Step 2 of 3: transaldolase (EC 2.2.1.2). Genes: tal (B1991_16995, A0A4S3K9A5)
  D-sedoheptulose 7-phosphate + D-glyceraldehyde 3-phosphate = D-erythrose 4-phosphate + beta-D-fructose 6-phosphate [RHEA:17053]

Sub-pathway: D-ribulose 5-phosphate from D-glucose 6-phosphate (oxidative stage)
Step 1 of 3: glucose-6-phosphate dehydrogenase (NADP(+)) (EC 1.1.1.49); glucose-6-phosphate dehydrogenase [NAD(P)(+)] (EC 1.1.1.363). Genes: zwf (B1991_17005, A0A4S3K9A1), zwf (B1991_13925, A0A4S3KCT3)
  D-glucose 6-phosphate + NADP(+) = 6-phospho-D-glucono-1,5-lactone + NADPH + H(+) [RHEA:15841]
Step 2 of 3: 6-phosphogluconolactonase (EC 3.1.1.31). Genes: pgl (B1991_13920, A0A4S3KCX4)
  6-phospho-D-glucono-1,5-lactone + H2O = 6-phospho-D-gluconate + H(+) [RHEA:12556]

Not placed at a step:
Other members. Genes: B1991_00430 (A0A4S3KN05)
